Organism: Rhinopithecus bieti. Proteins placed by automatic annotation (unreviewed entries).

Sub-pathway: L-glutamate from L-proline
Step 2 of 2: L-glutamate gamma-semialdehyde dehydrogenase (EC 1.2.1.88). Genes: ENSRBIG00000028807.1 (A0A2K6KF79)
  L-glutamate 5-semialdehyde + NAD(+) + H2O = L-glutamate + NADH + 2 H(+) [RHEA:30235]

Pathway: L-proline degradation into L-glutamate (amino-acid degradation) in Rhinopithecus bieti.
